Peptidoglycan biosynthesis in Peptococcus niger

Class: Cell wall biogenesis. Proteins placed by automatic annotation (unreviewed entries).

Member: D-alanine--D-alanine ligase (EC 6.3.2.4). Genes: ddl (SAMN04489866_102248, A0A1G6TVK7)
  2 D-alanine + ATP = D-alanyl-D-alanine + ADP + phosphate + H(+) [RHEA:11224]
Member: UDP-N-acetylmuramate dehydrogenase (EC 1.3.1.98). Genes: murB (SAMN04489866_10226, A0A1G6T139)
  UDP-N-acetyl-alpha-D-muramate + NADP(+) = UDP-N-acetyl-3-O-(1-carboxyvinyl)-alpha-D-glucosamine + NADPH + H(+) [RHEA:12248]
Member: glutamate racemase (EC 5.1.1.3). Genes: murI (SAMN04489866_10124, A0A1G6RIQ5)
  L-glutamate = D-glutamate [RHEA:12813]
Member: UDP-N-acetylmuramoyl-L-alanine--D-glutamate ligase (EC 6.3.2.9). Genes: murD (SAMN04489866_11032, A0A1G6YNN3)
  UDP-N-acetyl-alpha-D-muramoyl-L-alanine + D-glutamate + ATP = UDP-N-acetyl-alpha-D-muramoyl-L-alanyl-D-glutamate + ADP + phosphate + H(+) [RHEA:16429]
Member: UDP-N-acetylmuramoyl-L-alanyl-D-glutamate--L-lysine ligase (EC 6.3.2.7). Genes: murE (SAMN04489866_10564, A0A1G6WIW7)
  UDP-N-acetyl-alpha-D-muramoyl-L-alanyl-D-glutamate + L-lysine + ATP = UDP-N-acetyl-alpha-D-muramoyl-L-alanyl-gamma-D-glutamyl-L-lysine + ADP + phosphate + H(+) [RHEA:17969]
Member: UDP-N-acetylglucosamine 1-carboxyvinyltransferase (EC 2.5.1.7). Genes: murA (SAMN04489866_10370, A0A1G6UJ85)
  phosphoenolpyruvate + UDP-N-acetyl-alpha-D-glucosamine = UDP-N-acetyl-3-O-(1-carboxyvinyl)-alpha-D-glucosamine + phosphate [RHEA:18681]
Member: UDP-N-acetylmuramate--L-alanine ligase (EC 6.3.2.8). Genes: murC (SAMN04489866_11029, A0A1G6YPB7)
  UDP-N-acetyl-alpha-D-muramate + L-alanine + ATP = UDP-N-acetyl-alpha-D-muramoyl-L-alanine + ADP + phosphate + H(+) [RHEA:23372]
Member: peptidoglycan glycosyltransferase (EC 2.4.99.28). Genes: SAMN04489866_1013 (A0A1G6RE76)
  [GlcNAc-(1->4)-Mur2Ac(oyl-L-Ala-gamma-D-Glu-L-Lys-D-Ala-D-Ala)](n)-di-trans,octa-cis-undecaprenyl diphosphate + beta-D-GlcNAc-(1->4)-Mur2Ac(oyl-L-Ala-gamma-D-Glu-L-Lys-D-Ala-D-Ala)-di-trans,octa-cis-undecaprenyl diphosphate = [GlcNAc-(1->4)-Mur2Ac(oyl-L-Ala-gamma-D-Glu-L-Lys-D-Ala-D-Ala)](n+1)-di-trans,octa-cis-undecaprenyl diphosphate + di-trans,octa-cis-undecaprenyl diphosphate + H(+) [RHEA:23708]
Member: UDP-N-acetylmuramoyl-tripeptide--D-alanyl-D-alanine ligase (EC 6.3.2.10). Genes: murF (SAMN04489866_11034, A0A1G6YRB8)
  D-alanyl-D-alanine + UDP-N-acetyl-alpha-D-muramoyl-L-alanyl-gamma-D-glutamyl-meso-2,6-diaminopimelate + ATP = UDP-N-acetyl-alpha-D-muramoyl-L-alanyl-gamma-D-glutamyl-meso-2,6-diaminopimeloyl-D-alanyl-D-alanine + ADP + phosphate + H(+) [RHEA:28374]
Member: phospho-N-acetylmuramoyl-pentapeptide-transferase (EC 2.7.8.13). Genes: mraY (SAMN04489866_11033, A0A1G6YNZ8)
  UDP-N-acetyl-alpha-D-muramoyl-L-alanyl-gamma-D-glutamyl-meso-2,6-diaminopimeloyl-D-alanyl-D-alanine + di-trans,octa-cis-undecaprenyl phosphate = di-trans,octa-cis-undecaprenyl diphospho-N-acetyl-alpha-D-muramoyl-L-alanyl-D-glutamyl-meso-2,6-diaminopimeloyl-D-alanyl-D-alanine + UMP [RHEA:28386]
Member: undecaprenyldiphospho-muramoylpentapeptide beta-N-acetylglucosaminyltransferase (EC 2.4.1.227). Genes: murG (SAMN04489866_11030, A0A1G6YQG4)
  di-trans,octa-cis-undecaprenyl diphospho-N-acetyl-alpha-D-muramoyl-L-alanyl-D-glutamyl-meso-2,6-diaminopimeloyl-D-alanyl-D-alanine + UDP-N-acetyl-alpha-D-glucosamine = di-trans,octa-cis-undecaprenyl diphospho-[N-acetyl-alpha-D-glucosaminyl-(1->4)]-N-acetyl-alpha-D-muramoyl-L-alanyl-D-glutamyl-meso-2,6-diaminopimeloyl-D-alanyl-D-alanine + UDP + H(+) [RHEA:31227]
Member: lipid II isoglutaminyl synthase (glutamine-hydrolyzing) (EC 6.3.5.13). Genes: murT (SAMN04489866_104142, A0A1G6VW20)
  beta-D-GlcNAc-(1->4)-Mur2Ac(oyl-L-Ala-gamma-D-Glu-L-Lys-D-Ala-D-Ala)-di-trans,octa-cis-undecaprenyl diphosphate + L-glutamine + ATP + H2O = beta-D-GlcNAc-(1->4)-Mur2Ac(oyl-L-Ala-D-isoglutaminyl-L-Lys-D-Ala-D-Ala)-di-trans,octa-cis-undecaprenyl diphosphate + L-glutamate + ADP + phosphate + H(+) [RHEA:57928]
  beta-D-GlcNAc-(1->4)-Mur2Ac(oyl-L-Ala-gamma-D-Glu-L-Lys-D-Ala-D-Ala)-di-trans,octa-cis-undecaprenyl diphosphate + ATP = beta-D-GlcNAc-(1->4)-Mur2Ac(oyl-L-Ala-gamma-D-O-P-Glu-L-Lys-D-Ala-D-Ala)-di-trans,octa-cis-undecaprenyl diphosphate + ADP [RHEA:59488]
  beta-D-GlcNAc-(1->4)-Mur2Ac(oyl-L-Ala-gamma-D-O-P-Glu-L-Lys-D-Ala-D-Ala)-di-trans,octa-cis-undecaprenyl diphosphate + NH4(+) = beta-D-GlcNAc-(1->4)-Mur2Ac(oyl-L-Ala-D-isoglutaminyl-L-Lys-D-Ala-D-Ala)-di-trans,octa-cis-undecaprenyl diphosphate + phosphate + H(+) [RHEA:57932]
Other members. Genes: murJ (SAMN04489866_10386, A0A1G6UKZ7), SAMN04489866_1164 (A0A1G6ZXN5)
